Fatty Acid Metabolism in Legionella drozanskii LLAP 1 ATCC 700990
Subsystem of EMBL GEMs Legionella drozanskii LLAP 1 ATCC 700990, a genome-scale metabolic model of Legionella drozanskii LLAP 1 ATCC 700990. It holds 3 reactions.
The model file names no subsystems; reactions are grouped by the subsystem or pathway that their identifiers have in BiGG, VMH, KEGG or MetaCyc, so a group may be only a fragment of its pathway.

reaction | equation | compartment | EC | gene rule | PMID
FAO10 | ATP + 9 CoA + 7 FAD + 8 H2O + 8 NAD+ + Octadecenoate (n-C18:1) => 9 Acetyl-CoA + AMP + 7 FADH2 + 8 H+ + 8 NADH + Diphosphate | cytosol | - | - | -
Fatty acid oxidation (n-C16:0) | ATP + 8 CoA + 7 FAD + 7 H2O + Hexadecanoate (n-C16:0) + 7 NAD+ => 8 Acetyl-CoA + AMP + 7 FADH2 + 7 H+ + 7 NADH + Diphosphate | cytosol | - | - | -
PLCD | H2O + Phosphatidyl 1D myo inositol => 1,2-Diacyl-sn-glycerol (dihexadecanoyl, n-C16:0) + H+ + 1D-myo-Inositol 1-phosphate | cytosol | - | - | -